Organism: Niastella vici. Proteins placed by automatic annotation (unreviewed entries).

Other members. Genes: efp (A3860_38615, A0A1V9FLC4)

Pathway: polypeptide chain elongation (protein biosynthesis) in Niastella vici.
